CDP-diacylglycerol biosynthesis in Pontivivens ytuae

Class: Phospholipid metabolism. Proteins placed by automatic annotation (unreviewed entries).

Sub-pathway: CDP-diacylglycerol from sn-glycerol 3-phosphate
Step 1 of 3: glycerol-3-phosphate 1-O-acyltransferase (EC 2.3.1.15). Genes: I0K15_10715 (A0A7S9LNS1)
  sn-glycerol 3-phosphate + an acyl-CoA = a 1-acyl-sn-glycero-3-phosphate + CoA [RHEA:15325]
